Polypeptide chain elongation in Planktosalinus lacus

Class: Protein biosynthesis. Proteins placed by automatic annotation (unreviewed entries).

Other members. Genes: efp (GCM10011312_17530, A0A8J2VAI4)
